Organism: Arabidopsis thaliana
Source: MapMan bin assignment (Mercator4 X4, Ensembl Plants 39)

Genes assigned to this bin (9):
ARAC1 ARAC5 ARAC9 RAC10 RAC3 RAC6 ROP1 ROP10 ROP2

MapMan bin: Multi-process regulation > Rop GTPase regulatory system > Rop small GTPase
Identifier: 27.4.1
Parent bin: Multi-process regulation > Rop GTPase regulatory system
